CTP biosynthesis via de novo pathway in Anaerocolumna cellulosilytica

Class: Pyrimidine metabolism. Proteins placed by automatic annotation (unreviewed entries).

Sub-pathway: UDP from UMP (UMPK route)
Step 1 of 1: UMP kinase (EC 2.7.4.22). Genes: pyrH (acsn021_30020, A0A6S6QW20)
  UMP + ATP = UDP + ADP [RHEA:24400]

Sub-pathway: CTP from UDP
Step 2 of 2: CTP synthase (glutamine hydrolyzing) (EC 6.3.4.2). Genes: acsn021_27440 (A0A6S6R7E0)
  UTP + L-glutamine + ATP + H2O = CTP + L-glutamate + ADP + phosphate + 2 H(+) [RHEA:26426]
Step 2 of 2: CTP synthase (glutamine hydrolyzing) (EC 6.3.4.2). Genes: pyrG (acsn021_05400, A0A6S6R164)
  UTP + L-glutamine + ATP + H2O = CTP + L-glutamate + ADP + phosphate + 2 H(+) [RHEA:26426]
  UTP + NH4(+) + ATP = CTP + ADP + phosphate + 2 H(+) [RHEA:16597]
  L-glutamine + H2O = L-glutamate + NH4(+) [RHEA:15889]
